Organism: Triticum turgidum
Source: MapMan bin assignment (PLAZA 5.0)

Genes assigned to this bin (6):
TRITD2Av1G197950, TRITD2Bv1G161720, TRITD6Av1G121880, TRITD6Bv1G098870, TRITD7Av1G140720, TRITD7Bv1G094010

MapMan bin: Phytohormone action > brassinosteroid > perception and signal transduction > receptor complex > co-receptor protein kinase (BAK/SERK)
Identifier: 11.3.2.1.2
Parent bin: Phytohormone action > brassinosteroid > perception and signal transduction > receptor complex
